Citrate cycle (TCA cycle) in unclassified Prevotella (metagenomic species pangenome msp_1249)
Subsystem of Gut microbiome atlas model msp_1249, a genome-scale metabolic model of unclassified Prevotella (metagenomic species pangenome msp_1249). It holds 5 reactions.
The model file names no subsystems; reactions are grouped by the subsystem or pathway that their identifiers have in BiGG, VMH, KEGG or MetaCyc, so a group may be only a fragment of its pathway.

- NAD + L-Malate ⇌ NADH + Oxaloacetate + H+ in the cytosol. (S)-malate:NAD+ oxidoreductase (EC 1.1.1.37), no gene assigned.
- ATP + Pyruvate + H2CO3 ⇌ ADP + Phosphate + Oxaloacetate + H+ in the cytosol. Pyruvate:carbon-dioxide ligase (ADP-forming) (EC 6.4.1.1), no gene assigned.
- L-Malate ⇌ H2O + Fumarate in the cytosol. (S)-Malate hydro-lyase (EC 4.2.1.2), no gene assigned.
- Succinate + Q ⇌ Fumarate + QH2 in the cytosol. Succinate:ubiquinone oxidoreductase (EC 1.3.5.1), no gene assigned.
- CoA + 2-Oxoglutarate + 2 Oxidizedferredoxin → CO2 + 2 H+ + Succinyl-CoA + 2 Reducedferredoxin in the cytosol. 2-oxoglutarate:ferredoxin oxidoreductase (decarboxylating) (EC 1.2.7.3), no gene assigned.